# Protein biosynthesis > ribosome biogenesis > large ribosomal subunit (LSU) > LSU processome > pre-60S ribosomal subunit nuclear export > export factor (ARX1)

Organism: Amborella trichopoda
Source: MapMan bin assignment (PLAZA 5.0)

Genes assigned to this bin (1):
- ATR0681G338

Identifier: 17.1.2.2.2.2
Parent bin: Protein biosynthesis > ribosome biogenesis > large ribosomal subunit (LSU) > LSU processome > pre-60S ribosomal subunit nuclear export
